Organism: Saezia sanguinis. Proteins placed by automatic annotation (unreviewed entries).

Member: preQ1 synthase (EC 1.7.1.13). Genes: queF_1 (CUZ56_01013, A0A433SEK6)
  7-aminomethyl-7-carbaguanine + 2 NADP(+) = 7-cyano-7-carbaguanine + 2 NADPH + 3 H(+) [RHEA:13409]
Member: tRNA-guanosine(34) preQ1 transglycosylase (EC 2.4.2.29). Genes: tgt (CUZ56_02421, A0A433SBF7)
  7-aminomethyl-7-carbaguanine + guanosine(34) in tRNA = 7-aminomethyl-7-carbaguanosine(34) in tRNA + guanine [RHEA:24104]
Member: S-adenosylmethionine:tRNA ribosyltransferase-isomerase (EC 2.4.99.17). Genes: queA (CUZ56_02418, A0A433SBF1)
  7-aminomethyl-7-carbaguanosine(34) in tRNA + S-adenosyl-L-methionine = epoxyqueuosine(34) in tRNA + adenine + L-methionine + 2 H(+) [RHEA:32155]
Member: epoxyqueuosine reductase (EC 1.17.99.6). Genes: queH (CUZ56_00084, A0A433SFR7)
  epoxyqueuosine(34) in tRNA + AH2 = queuosine(34) in tRNA + A + H2O [RHEA:32159]

Pathway: tRNA-queuosine biosynthesis (trna modification) in Saezia sanguinis.
